Organism: Setaria italica
Source: MapMan bin assignment (PLAZA 5.0)

Genes assigned to this bin (1):
- Seita.9G334700

MapMan bin: RNA processing > RNA surveillance > exosome complex > associated co-factor activities > SUPERKILLER (SKI) regulation complex > component SKI3
Identifier: 16.4.1.2.6.2
Parent bin: RNA processing > RNA surveillance > exosome complex > associated co-factor activities > SUPERKILLER (SKI) regulation complex
